One subsystem of EMBL GEMs Crocinitomix catalasitica ATCC 23190, a genome-scale metabolic model of Crocinitomix catalasitica ATCC 23190: 3 reactions and 1 gene.
The model file names no subsystems; reactions are grouped by the subsystem or pathway that their identifiers have in BiGG, VMH, KEGG or MetaCyc, so a group may be only a fragment of its pathway.

reaction | equation | compartment | EC | gene rule | PMID
Mannase | H2O + Mannotetraose → D-Mannose + Mannotriose (beta-1,4) | cytosol | - | WP_051568432.1 | -
Mannase | H2O + Mannotriose (beta-1,4) → D-Mannose + Mannobiose (beta-1,4) | cytosol | - | WP_051568432.1 | -
Mannase | H2O + Mannobiose (beta-1,4) → 2 D-Mannose | cytosol | - | WP_051568432.1 | -

Subsystem: Mannan Metabolism